NAD biosynthesis in Pelosinus fermentans JBW45

Genome GCF_000271665.2 (Negativicutes); 7 of 9 orthologous groups present.

- NadB, Aspartate oxidase (COG0029; EC 1.4.3.16): JBW_RS15720 (WP_007958145.1, 537 aa)
  L-aspartate + O2 = iminosuccinate + H2O2
- NadA, Quinolinate synthase (COG0379; EC 2.5.1.72): JBW_RS15725 (WP_007958148.1, 301 aa)
  iminosuccinate + dihydroxyacetone phosphate = quinolinate + phosphate + 2 H2O + H(+)
- NadC, Nicotinate-nucleotide pyrophosphorylase (COG0157; EC 2.4.2.19): JBW_RS05135 (WP_007955721.1, 268 aa), JBW_RS15715 (WP_007958142.1, 276 aa)
  nicotinate beta-D-ribonucleotide + CO2 + diphosphate = quinolinate + 5-phospho-alpha-D-ribose 1-diphosphate + 2 H(+)
- PncB, Nicotinate phosphoribosyltransferase (COG1488; EC 6.3.4.21): JBW_RS09235 (WP_007954410.1, 446 aa)
  5-phospho-alpha-D-ribose 1-diphosphate + nicotinate + ATP + H2O = nicotinate beta-D-ribonucleotide + ADP + phosphate + diphosphate
- NadD, Nicotinate mononucleotide adenylyltransferase (COG1057; EC 2.7.7.18): JBW_RS08805 (WP_007959387.1, 205 aa)
  nicotinate beta-D-ribonucleotide + ATP + H(+) = deamido-NAD(+) + diphosphate
- NadE, NAD+ synthase (COG0171; EC 6.3.1.5): JBW_RS09635 (WP_007954276.1, 634 aa)
  deamido-NAD(+) + NH4(+) + ATP = AMP + diphosphate + NAD(+) + H(+)
- PncC, Nicotinamide mononucleotide deamidase (COG1546; EC 3.5.1.42): JBW_RS11440 (WP_007956450.1, 413 aa)
  beta-nicotinamide D-ribonucleotide + H2O = nicotinate beta-D-ribonucleotide + NH4(+)
Not found in this genome: NadR (COG1056), NadR3 (COG3172)
